Histidine metabolism - Pedobacter heparinus
KEGG pathway phe00340
Organism: Pedobacter heparinus (Prokaryotes > Bacteria > Bacteroidota > Pedobacter)
Projected from a reference pathway through KEGG orthologs, so not all of it need apply to this organism.
Class: Metabolism > Amino acid metabolism

Histidine biosynthesis, PRPP => histidine (module M00026, complete in this genome)
(1) 5-Phospho-alpha-D-ribose 1-diphosphate <=> 1-(5-Phospho-D-ribosyl)-ATP. 1-(5-Phospho-D-ribosyl)-ATP + Diphosphate <=> ATP + 5-Phospho-alpha-D-ribose 1-diphosphate (R01071, EC 2.4.2.17). Catalysed by ATP phosphoribosyltransferase: Phep_3191.
(2) 1-(5-Phospho-D-ribosyl)-ATP => Phosphoribosyl-AMP. 1-(5-Phospho-D-ribosyl)-ATP + H2O <=> Phosphoribosyl-AMP + Diphosphate (R04035, EC 3.6.1.31). Catalysed by phosphoribosyl-AMP cyclohydrolase / phosphoribosyl-ATP pyrophosphohydrolase: Phep_3198.
(3) Phosphoribosyl-AMP => 5-(5-Phospho-D-ribosylaminoformimino)-1-(5-phosphoribosyl)-imidazole-4-carboxamide. Phosphoribosyl-AMP + H2O <=> 5-(5-Phospho-D-ribosylaminoformimino)-1-(5-phosphoribosyl)-imidazole-4-carboxamide (R04037, EC 3.5.4.19). Catalysed by phosphoribosyl-AMP cyclohydrolase / phosphoribosyl-ATP pyrophosphohydrolase: Phep_3198.
(4) 5-(5-Phospho-D-ribosylaminoformimino)-1-(5-phosphoribosyl)-imidazole-4-carboxamide <=> N-(5'-Phospho-D-1'-ribulosylformimino)-5-amino-1-(5''-phospho-D-ribosyl)-4-imidazolecarboxamide (R04640, EC 5.3.1.16). Catalysed by phosphoribosylformimino-5-aminoimidazole carboxamide ribotide isomerase: Phep_3196.
(5) N-(5'-Phospho-D-1'-ribulosylformimino)-5-amino-1-(5''-phospho-D-ribosyl)-4-imidazolecarboxamide => D-erythro-1-(Imidazol-4-yl)glycerol 3-phosphate. N-(5'-Phospho-D-1'-ribulosylformimino)-5-amino-1-(5''-phospho-D-ribosyl)-4-imidazolecarboxamide + L-Glutamine <=> D-erythro-1-(Imidazol-4-yl)glycerol 3-phosphate + 1-(5'-Phosphoribosyl)-5-amino-4-imidazolecarboxamide + L-Glutamate (R04558, EC 4.3.2.10). Catalysed by imidazole glycerol-phosphate synthase subunit HisF: Phep_3197, Phep_3934; imidazole glycerol-phosphate synthase subunit HisH: Phep_3195, Phep_3935.
(6) D-erythro-1-(Imidazol-4-yl)glycerol 3-phosphate => 3-(Imidazol-4-yl)-2-oxopropyl phosphate. D-erythro-1-(Imidazol-4-yl)glycerol 3-phosphate <=> 3-(Imidazol-4-yl)-2-oxopropyl phosphate + H2O (R03457, EC 4.2.1.19). Catalysed by imidazoleglycerol-phosphate dehydratase / histidinol-phosphatase: Phep_3194.
(7) 3-(Imidazol-4-yl)-2-oxopropyl phosphate <=> L-Histidinol phosphate. L-Histidinol phosphate + 2-Oxoglutarate <=> 3-(Imidazol-4-yl)-2-oxopropyl phosphate + L-Glutamate (R03243, EC 2.6.1.9). Catalysed by histidinol-phosphate aminotransferase: Phep_3193.
(8) L-Histidinol phosphate => L-Histidinol. L-Histidinol phosphate + H2O <=> L-Histidinol + Orthophosphate (R03013, EC 3.1.3.15). Catalysed by imidazoleglycerol-phosphate dehydratase / histidinol-phosphatase: Phep_3194.
(9) L-Histidinol => L-Histidinal. L-Histidinol + NAD+ <=> L-Histidinal + NADH + H+ (R03012, EC 1.1.1.23). Catalysed by histidinol dehydrogenase: Phep_3192.
(10) L-Histidinal => L-Histidine. L-Histidinal + H2O + NAD+ <=> L-Histidine + NADH + H+ (R01163, EC 1.1.1.23). Catalysed by histidinol dehydrogenase: Phep_3192.

Histidine degradation, histidine => N-formiminoglutamate => glutamate (module M00045, complete in this genome)
(1) L-Histidine => Urocanate. L-Histidine <=> Urocanate + Ammonia (R01168, EC 4.3.1.3). Catalysed by histidine ammonia-lyase: Phep_1335.
(2) Urocanate => 4-Imidazolone-5-propanoate. 4-Imidazolone-5-propanoate <=> Urocanate + H2O (R02914, EC 4.2.1.49). Catalysed by urocanate hydratase: Phep_1336.
(3) 4-Imidazolone-5-propanoate => N-Formimino-L-glutamate. 4-Imidazolone-5-propanoate + H2O <=> N-Formimino-L-glutamate (R02288, EC 3.5.2.7). Catalysed by imidazolonepropionase: Phep_4272.
(4) N-Formimino-L-glutamate => N-Formyl-L-glutamate. Reaction R02286. No gene is listed for this step.
(5) N-Formyl-L-glutamate => L-Glutamate. Reaction R00525. No gene is listed for this step.
  Alternative to steps 4-5: N-Formimino-L-glutamate => L-Glutamate. N-Formimino-L-glutamate + H2O <=> L-Glutamate + Formamide (R02285, EC 3.5.3.8). Catalysed by formiminoglutamase: Phep_4273, Phep_0263.

Further reactions
  Imidazole-4-acetaldehyde => Imidazole-4-acetate. Imidazole-4-acetaldehyde + NAD+ + H2O <=> Imidazole-4-acetate + NADH + H+ (R04065, EC 1.2.1.3). Catalysed by aldehyde dehydrogenase (NAD+): Phep_4268.

Modules complete in this genome
  Histidine biosynthesis, PRPP => histidine (M00026)
  Histidine degradation, histidine => N-formiminoglutamate => glutamate (M00045)
